Carotenoid biosynthesis - Roseivirga spongicola
KEGG pathway rsr00906
Organism: Roseivirga spongicola (Prokaryotes > Bacteria > Bacteroidota > Roseivirga)
Genes are placed on KEGG's reference pathway by orthology. The organism may not use every step.
Class: Metabolism > Metabolism of terpenoids and polyketides

Astaxanthin biosynthesis, beta-carotene => astaxanthin (module M01044, complete in this genome)
Step 1: beta-Carotene => Echinenone. beta-Carotene + 2 Reduced acceptor + 2 Oxygen <=> Echinenone + 2 Acceptor + 3 H2O (R05345, EC 1.14.99.63). Catalysed by beta-carotene/zeaxanthin 4-ketolase: T7867_04160.
Step 2: Echinenone => Canthaxanthin. Echinenone + 2 Reduced acceptor + 2 Oxygen <=> Canthaxanthin + 2 Acceptor + 3 H2O (R07563, EC 1.14.99.63). Catalysed by beta-carotene/zeaxanthin 4-ketolase: T7867_04160.
Step 3: Canthaxanthin => Phoenicoxanthin. Canthaxanthin + 2 Reduced ferredoxin + H+ + Oxygen <=> Phoenicoxanthin + 2 Oxidized ferredoxin + H2O (R07568, EC 1.14.15.24). Catalysed by beta-carotene 3-hydroxylase: T7867_04130.
Step 4: Phoenicoxanthin => Astaxanthin. Phoenicoxanthin + 2 Reduced ferredoxin + H+ + Oxygen <=> Astaxanthin + 2 Oxidized ferredoxin + H2O (R07572, EC 1.14.15.24). Catalysed by beta-carotene 3-hydroxylase: T7867_04130.

Zeaxanthin biosynthesis, lycopene => beta-carotene => zeaxanthin (module M01045, complete in this genome)
Step 1: Lycopene <=> gamma-Carotene (R05341, EC 5.5.1.19). Catalysed by lycopene beta-cyclase: T7867_16885.
Step 2: gamma-Carotene <=> beta-Carotene (R03824, EC 5.5.1.19). Catalysed by lycopene beta-cyclase: T7867_16885.
Step 3: beta-Carotene => beta-Cryptoxanthin. beta-Carotene + 2 Reduced ferredoxin + H+ + Oxygen <=> beta-Cryptoxanthin + 2 Oxidized ferredoxin + H2O (R07558, EC 1.14.15.24). Catalysed by beta-carotene 3-hydroxylase: T7867_04130.
Step 4: beta-Cryptoxanthin => Zeaxanthin. beta-Cryptoxanthin + 2 Reduced ferredoxin + H+ + Oxygen <=> Zeaxanthin + 2 Oxidized ferredoxin + H2O (R07559, EC 1.14.15.24). Catalysed by beta-carotene 3-hydroxylase: T7867_04130.

Lutein biosynthesis, plants, lycopene => lutein (module M01040, partly present)
Step 1: Lycopene => delta-Carotene. Reaction R06963. No gene is listed for this step.
Step 2: delta-Carotene <=> alpha-Carotene (R06962, EC 5.5.1.19). Catalysed by lycopene beta-cyclase: T7867_16885.
Step 3: alpha-Carotene => Zeinoxanthin. alpha-Carotene + 2 Reduced ferredoxin + H+ + Oxygen <=> Zeinoxanthin + 2 Oxidized ferredoxin + H2O (R07530, EC 1.14.15.24). Catalysed by beta-carotene 3-hydroxylase: T7867_04130.
Step 4: Zeinoxanthin => Lutein. Reaction R07531. No gene is listed for this step.

Further reactions
* 15-cis-Phytoene => all-trans-Phytofluene. 15-cis-Phytoene + Acceptor <=> all-trans-Phytofluene + Reduced acceptor (R09692, EC 1.3.99.28, 1.3.99.29, 1.3.99.31). Catalysed by phytoene desaturase: crtI (T7867_04145).
* all-trans-Phytofluene => all-trans-zeta-Carotene. all-trans-Phytofluene + Acceptor <=> all-trans-zeta-Carotene + Reduced acceptor (R04787, EC 1.3.99.28, 1.3.99.29, 1.3.99.31). Catalysed by phytoene desaturase: crtI.
* all-trans-zeta-Carotene => all-trans-Neurosporene. all-trans-zeta-Carotene + Reduced acceptor + Oxygen <=> all-trans-Neurosporene + 2 H2O + Acceptor (R04798, EC 1.3.99.26, 1.3.99.28, 1.3.99.31). Catalysed by phytoene desaturase: crtI.
* all-trans-Neurosporene => Lycopene. all-trans-Neurosporene + Reduced acceptor + Oxygen <=> Lycopene + Acceptor + 2 H2O (R04800, EC 1.3.99.26, 1.3.99.31). Catalysed by phytoene desaturase: crtI.
* 4,4'-Diaponeurosporen-4-al => 4,4'-Diaponeurosporenic acid. 4,4'-Diaponeurosporen-4-al + Reduced acceptor + Oxygen <=> 4,4'-Diaponeurosporenic acid + Acceptor + H2O (R09728, EC 1.2.99.-). Catalysed by diapolycopene oxygenase: crtD (T7867_03195).
* all-trans-Neurosporene <=> beta-Zeacarotene (R04801, EC 5.5.1.19). Catalysed by lycopene beta-cyclase: T7867_16885.
* beta-Zeacarotene <=> 7,8-Dihydro-beta-carotene (R07856, EC 5.5.1.19). Catalysed by lycopene beta-cyclase: T7867_16885.
* 4,4'-Diaponeurosporene => 4,4'-Diaponeurosporenic acid. 4,4'-Diaponeurosporene + 3 Reduced acceptor + 3 Oxygen <=> 4,4'-Diaponeurosporenic acid + 3 Acceptor + 4 H2O (R07654). Catalysed by diapolycopene oxygenase: crtD.
* 4,4'-Diapolycopene => 4,4'-Diapolycopenedial. 4,4'-Diapolycopene + 4 Reduced acceptor + 4 Oxygen <=> 4,4'-Diapolycopenedial + 4 Acceptor + 6 H2O (R09671, EC 1.14.99.44). Catalysed by diapolycopene oxygenase: crtD.
* (3R,2'S)-Myxol 2'-alpha-L-fucoside => (3S,2'S)-4-Ketomyxol 2'-alpha-L-fucoside. (3R,2'S)-Myxol 2'-alpha-L-fucoside + 2 Reduced acceptor + 2 Oxygen <=> (3S,2'S)-4-Ketomyxol 2'-alpha-L-fucoside + 2 Acceptor + 3 H2O (R07557, EC 1.14.99.64). Catalysed by beta-carotene/zeaxanthin 4-ketolase: T7867_04160.
* alpha-Cryptoxanthin => Lutein. alpha-Cryptoxanthin + 2 Reduced ferredoxin + H+ + Oxygen <=> Lutein + 2 Oxidized ferredoxin + H2O (R07851, EC 1.14.15.24). Catalysed by beta-carotene 3-hydroxylase: T7867_04130.
* Echinenone => 3'-Hydroxyechinenone. Echinenone + 2 Reduced ferredoxin + H+ + Oxygen <=> 3'-Hydroxyechinenone + 2 Oxidized ferredoxin + H2O (R07561, EC 1.14.15.24). Catalysed by beta-carotene 3-hydroxylase: T7867_04130.
* 3'-Hydroxyechinenone => Phoenicoxanthin. 3'-Hydroxyechinenone + 2 Reduced acceptor + 2 Oxygen <=> Phoenicoxanthin + 2 Acceptor + 3 H2O (R07566, EC 1.14.99.64). Catalysed by beta-carotene/zeaxanthin 4-ketolase: T7867_04160.
* 3'-Hydroxyechinenone => Adonixanthin. 3'-Hydroxyechinenone + 2 Reduced ferredoxin + H+ + Oxygen <=> Adonixanthin + 2 Oxidized ferredoxin + H2O (R07569, EC 1.14.15.24). Catalysed by beta-carotene 3-hydroxylase: T7867_04130.
* Adonixanthin => Astaxanthin. Adonixanthin + 2 Reduced acceptor + 2 Oxygen <=> Astaxanthin + 2 Acceptor + 3 H2O (R07573, EC 1.14.99.64). Catalysed by beta-carotene/zeaxanthin 4-ketolase: T7867_04160.
* Echinenone => 3-Hydroxyechinenone. Echinenone + 2 Reduced ferredoxin + H+ + Oxygen <=> 3-Hydroxyechinenone + 2 Oxidized ferredoxin + H2O (R07562, EC 1.14.15.24). Catalysed by beta-carotene 3-hydroxylase: T7867_04130.
* 3-Hydroxyechinenone => Phoenicoxanthin. 3-Hydroxyechinenone + 2 Reduced acceptor + 2 Oxygen <=> Phoenicoxanthin + 2 Acceptor + 3 H2O (R07567, EC 1.14.99.63). Catalysed by beta-carotene/zeaxanthin 4-ketolase: T7867_04160.
* 3-Hydroxyechinenone => Adonixanthin. 3-Hydroxyechinenone + 2 Reduced ferredoxin + H+ + Oxygen <=> Adonixanthin + 2 Oxidized ferredoxin + H2O (R07570, EC 1.14.15.24). Catalysed by beta-carotene 3-hydroxylase: T7867_04130.
* Zeaxanthin => Adonixanthin. Zeaxanthin + 2 Reduced acceptor + 2 Oxygen <=> Adonixanthin + 2 Acceptor + 3 H2O (R07571, EC 1.14.99.64). Catalysed by beta-carotene/zeaxanthin 4-ketolase: T7867_04160.
* beta-Cryptoxanthin => 3'-Hydroxyechinenone. beta-Cryptoxanthin + 2 Reduced acceptor + 2 Oxygen <=> 3'-Hydroxyechinenone + 2 Acceptor + 3 H2O (R07564, EC 1.14.99.63). Catalysed by beta-carotene/zeaxanthin 4-ketolase: T7867_04160.
* beta-Cryptoxanthin => 3-Hydroxyechinenone. beta-Cryptoxanthin + 2 Reduced acceptor + 2 Oxygen <=> 3-Hydroxyechinenone + 2 Acceptor + 3 H2O (R07565, EC 1.14.99.64). Catalysed by beta-carotene/zeaxanthin 4-ketolase: T7867_04160.

Modules complete in this genome
* Astaxanthin biosynthesis, beta-carotene => astaxanthin (M01044)
* Zeaxanthin biosynthesis, lycopene => beta-carotene => zeaxanthin (M01045)
